# Glycerophospholipid metabolism - Caenorhabditis briggsae (nematode)
KEGG pathway cbr00564
Organism: Caenorhabditis briggsae (nematode) (Eukaryotes > Animals > other Ecdysozoa > Nematodes)
Projected from a reference pathway through KEGG orthologs, so not all of it need apply to this organism.
Class: Metabolism > Lipid metabolism

Phosphatidylethanolamine (PE) biosynthesis, ethanolamine => PE (module M00092, complete in this genome)
1) Ethanolamine => Ethanolamine phosphate. ATP + Ethanolamine <=> ADP + Ethanolamine phosphate (R01468, EC 2.7.1.82). Catalysed by ethanolamine kinase: Cbr-ckc-1 (CBG_14237); choline/ethanolamine kinase: CBG_00479, Cbr-ckb-2 (CBG_00480), Cbr-cka-2 (CBG_14388), CBG_18080, CBG_25969.
2) Ethanolamine phosphate => CDP-ethanolamine. CTP + Ethanolamine phosphate <=> Diphosphate + CDP-ethanolamine (R02038, EC 2.7.7.14). Catalysed by ethanolamine-phosphate cytidylyltransferase: CBG_16841, CBG_22040.
3) CDP-ethanolamine => Phosphatidylethanolamine. CDP-ethanolamine + 1,2-Diacyl-sn-glycerol <=> CMP + Phosphatidylethanolamine (R02057, EC 2.7.8.1). Catalysed by ethanolaminephosphotransferase: CBG_03950.

Phosphatidylcholine (PC) biosynthesis, choline => PC (module M00090, partly present)
1) Choline => Choline phosphate. ATP + Choline <=> ADP + Choline phosphate (R01021, EC 2.7.1.32). Catalysed by choline/ethanolamine kinase: CBG_00479, Cbr-ckb-2, Cbr-cka-2, CBG_18080, CBG_25969.
2) Choline phosphate => CDP-choline. CTP + Choline phosphate <=> Diphosphate + CDP-choline (R01890, EC 2.7.7.15). Catalysed by choline-phosphate cytidylyltransferase: Cbr-pcyt-1 (CBG_16733).
3) CDP-choline => Phosphatidylcholine. Reaction R01321. No gene is listed for this step.

Phosphatidylethanolamine (PE) biosynthesis, PA => PS => PE (module M00093, partly present)
1) Phosphatidate => CDP-diacylglycerol. CTP + Phosphatidate <=> Diphosphate + CDP-diacylglycerol (R01799, EC 2.7.7.41). Catalysed by phosphatidate cytidylyltransferase: CBG_17684.
2) CDP-diacylglycerol => Phosphatidylserine. Reaction R01800. No gene is listed for this step.
3) Phosphatidylserine => Phosphatidylethanolamine. Phosphatidylserine <=> Phosphatidylethanolamine + CO2 (R02055, EC 4.1.1.65). Catalysed by phosphatidylserine decarboxylase: Cbr-psd-1 (CBG_24141).

Further reactions
  Choline => Acetylcholine. Acetyl-CoA + Choline <=> CoA + Acetylcholine (R01023, EC 2.3.1.6). Catalysed by choline O-acetyltransferase: Cbr-cha-1 (CBG_08305).
  Acetylcholine => Choline. Acetylcholine + H2O <=> Choline + Acetate (R01026, EC 3.1.1.7). Catalysed by acetylcholinesterase: Cbr-ace-4 (CBG_02827), Cbr-ace-2 (CBG_14965), Cbr-ace-1 (CBG_16374).
  Phosphatidylcholine => Phosphatidate. Phosphatidylcholine + H2O <=> Phosphatidate + Choline (R01310, EC 3.1.4.4). Catalysed by phospholipase D1/2: Cbr-pld-1 (CBG_02320); phospholipase D3/4: CBG_09383, CBG_19099.
  Phosphatidate => 1,2-Diacyl-sn-glycerol. Phosphatidate + H2O <=> 1,2-Diacyl-sn-glycerol + Orthophosphate (R02239, EC 3.1.3.4). Catalysed by phospholipid phosphatase: CBG_02670, CBG_04521, CBG_04527, CBG_18435; phosphatidate phosphatase LPIN: CBG_11512, CBG_11513.
  1,2-Diacyl-sn-glycerol => Phosphatidate. ATP + 1,2-Diacyl-sn-glycerol <=> ADP + Phosphatidate (R02240, EC 2.7.1.107). Catalysed by diacylglycerol kinase (ATP): Cbr-dgk-5 (CBG_02659), Cbr-dgk-4 (CBG_03505), Cbr-dgk-3 (CBG_06804), Cbr-dgk-1 (CBG_08078), Cbr-dgk-2 (CBG_14478).
  Phosphatidylcholine => 1-Acyl-sn-glycero-3-phosphocholine. Phosphatidylcholine + H2O <=> 1-Acyl-sn-glycero-3-phosphocholine + Fatty acid (R01315, EC 3.1.1.4). Catalysed by secretory phospholipase A2: CBG_02732; calcium-independent phospholipase A2: CBG_01902.
  1-Acyl-sn-glycero-3-phosphocholine => Phosphatidylcholine. Acyl-CoA + 1-Acyl-sn-glycero-3-phosphocholine <=> CoA + Phosphatidylcholine (R01318, EC 2.3.1.23). Catalysed by lysophospholipid acyltransferase 5: CBG_11740.
  1-Acyl-sn-glycero-3-phosphocholine => sn-Glycero-3-phosphocholine. 1-Acyl-sn-glycero-3-phosphocholine + H2O <=> sn-Glycero-3-phosphocholine + Fatty acid (R02746, EC 3.1.1.5). Catalysed by lysophospholipase III: CBG_21934; lysophospholipid hydrolase: CBG_06931.
  sn-Glycero-3-phosphocholine => sn-Glycerol 3-phosphate + Choline. sn-Glycero-3-phosphocholine + H2O <=> Choline + sn-Glycerol 3-phosphate (R01030, EC 3.1.4.2). Catalysed by glycerophosphocholine phosphodiesterase GPCPD1: CBG_13338, CBG_14135.
  sn-Glycerol 3-phosphate <=> Glycerone phosphate. sn-Glycerol 3-phosphate + NAD+ <=> Glycerone phosphate + NADH + H+ (R00842, EC 1.1.1.8). Catalysed by glycerol-3-phosphate dehydrogenase (NAD+): Cbr-gpdh-2 (CBG_09958), Cbr-gpdh-1 (CBG_18871).
  Glycerone phosphate => Acylglycerone phosphate. Acyl-CoA + Glycerone phosphate <=> CoA + Acylglycerone phosphate (R01013, EC 2.3.1.42). Catalysed by glyceronephosphate O-acyltransferase: Cbr-acl-7 (CBG_18430).
  1-Acyl-sn-glycerol 3-phosphate => Phosphatidate. Phosphatidate + CoA <=> 1-Acyl-sn-glycerol 3-phosphate + Acyl-CoA (R02241, EC 2.3.1.51). Catalysed by lysophosphatidate acyltransferase: Cbr-acl-2 (CBG_04832), Cbr-acl-1 (CBG_16005); lysocardiolipin and lysophospholipid acyltransferase: Cbr-acl-8 (CBG_18940), Cbr-acl-9 (CBG_18941); lysophospholipid acyltransferase 1/2: CBG_00365, CBG_14799; lysophosphatidiate acyltransferase: Cbr-acl-11 (CBG_20497).
  sn-Glycerol 3-phosphate <=> Glycerone phosphate. sn-Glycerol 3-phosphate + FAD <=> Glycerone phosphate + FADH2 (R00848, EC 1.1.5.3). Catalysed by glycerol-3-phosphate dehydrogenase: CBG_11896.
  sn-Glycerol 3-phosphate => 1-Acyl-sn-glycerol 3-phosphate. sn-Glycerol 3-phosphate + Acyl-CoA <=> 1-Acyl-sn-glycerol 3-phosphate + CoA (R00851, EC 2.3.1.15). Catalysed by glycerol-3-phosphate O-acyltransferase 1/2: Cbr-acl-6 (CBG_09390); glycerol-3-phosphate O-acyltransferase 3/4: Cbr-acl-4 (CBG_14100), Cbr-acl-5 (CBG_17209).
  Phosphatidylcholine => Phosphatidylserine. Phosphatidylcholine + L-Serine <=> Phosphatidylserine + Choline (R07377). Catalysed by phosphatidylserine synthase 1: Cbr-pssy-1 (CBG_01950), Cbr-pssy-2 (CBG_15323).
  2-Acyl-sn-glycero-3-phosphocholine => sn-Glycero-3-phosphocholine. 2-Acyl-sn-glycero-3-phosphocholine + H2O <=> sn-Glycero-3-phosphocholine + Fatty acid (R02747, EC 3.1.1.5). Catalysed by lysophospholipase II: Cbr-ath-1 (CBG_08218); lysophospholipid hydrolase: CBG_06931.
  Phosphatidylethanolamine => Phosphatidate. Phosphatidylethanolamine + H2O <=> Ethanolamine + Phosphatidate (R02051, EC 3.1.4.4). Catalysed by phospholipase D1/2: Cbr-pld-1; phospholipase D3/4: CBG_09383, CBG_19099.
  Phosphatidylethanolamine => Ethanolamine phosphate + 1,2-Diacyl-sn-glycerol. Phosphatidylethanolamine + H2O <=> 1,2-Diacyl-sn-glycerol + Ethanolamine phosphate (R02052, EC 3.1.4.62). Catalysed by sphingomyelin synthase / ceramide phosphoethanolamine synthase / phosphatidylethanolamine phospholipase C: Cbr-sms-1 (CBG_06147), Cbr-sms-2 (CBG_08086), Cbr-sms-3 (CBG_11695); ceramide phosphoethanolamine synthase / phosphatidylethanolamine phospholipase C: CBG_14086.
  Ethanolamine phosphate => Acetaldehyde. Ethanolamine phosphate + H2O <=> Acetaldehyde + Ammonia + Orthophosphate (R00748, EC 4.2.3.2). Catalysed by ethanolamine-phosphate phospho-lyase: CBG_18478.
  Ethanolamine phosphate => N-Methylethanolamine phosphate. S-Adenosyl-L-methionine + Ethanolamine phosphate <=> S-Adenosyl-L-homocysteine + N-Methylethanolamine phosphate (R02037, EC 2.1.1.103). Catalysed by phosphoethanolamine N-methyltransferase: Cbr-pmt-1 (CBG_02363), Cbr-pmt-2 (CBG_08775).
  N-Methylethanolamine phosphate => Phosphodimethylethanolamine. S-Adenosyl-L-methionine + N-Methylethanolamine phosphate <=> S-Adenosyl-L-homocysteine + Phosphodimethylethanolamine (R06868, EC 2.1.1.103). Catalysed by phosphoethanolamine N-methyltransferase: Cbr-pmt-1, Cbr-pmt-2.
  Phosphodimethylethanolamine => Choline phosphate. S-Adenosyl-L-methionine + Phosphodimethylethanolamine <=> S-Adenosyl-L-homocysteine + Choline phosphate (R06869, EC 2.1.1.103). Catalysed by phosphoethanolamine N-methyltransferase: Cbr-pmt-1, Cbr-pmt-2.
  Phosphatidylethanolamine => 1-Acyl-sn-glycero-3-phosphoethanolamine. Phosphatidylethanolamine + H2O <=> 1-Acyl-sn-glycero-3-phosphoethanolamine + Fatty acid (R02053, EC 3.1.1.4). Catalysed by secretory phospholipase A2: CBG_02732; calcium-independent phospholipase A2: CBG_01902.
  1-Acyl-sn-glycero-3-phosphoethanolamine => sn-Glycero-3-phosphoethanolamine. 1-Acyl-sn-glycero-3-phosphoethanolamine + H2O <=> Fatty acid + sn-Glycero-3-phosphoethanolamine (R03416, EC 3.1.1.5). Catalysed by lysophospholipid hydrolase: CBG_06931.
  sn-Glycero-3-phosphoethanolamine => Ethanolamine + sn-Glycerol 3-phosphate. sn-Glycero-3-phosphoethanolamine + H2O <=> Ethanolamine + sn-Glycerol 3-phosphate (R01470, EC 3.1.4.2). Catalysed by glycerophosphocholine phosphodiesterase GPCPD1: CBG_13338, CBG_14135.
  1-Acyl-sn-glycero-3-phosphoethanolamine => Phosphatidylethanolamine. Phosphatidylethanolamine + CoA <=> 1-Acyl-sn-glycero-3-phosphoethanolamine + Acyl-CoA (R04480, EC 2.3.1.23). Catalysed by lysophospholipid acyltransferase 5: CBG_11740; lysophospholipid acyltransferase 1/2: CBG_00365, CBG_14799.
  2-Acyl-sn-glycero-3-phosphoethanolamine => sn-Glycero-3-phosphoethanolamine. 2-Acyl-sn-glycero-3-phosphoethanolamine + H2O <=> Fatty acid + sn-Glycero-3-phosphoethanolamine (R03417, EC 3.1.1.5). Catalysed by lysophospholipase II: Cbr-ath-1; lysophospholipid hydrolase: CBG_06931.
  CDP-diacylglycerol => Phosphatidylglycerophosphate. CDP-diacylglycerol + sn-Glycerol 3-phosphate <=> CMP + Phosphatidylglycerophosphate (R01801, EC 2.7.8.5). Catalysed by CDP-diacylglycerol---glycerol-3-phosphate 3-phosphatidyltransferase: Cbr-pgs-1 (CBG_03912).
  CDP-diacylglycerol + Phosphatidylglycerol => Cardiolipin. Phosphatidylglycerol + CDP-diacylglycerol <=> Cardiolipin + CMP (R02030, EC 2.7.8.41). Catalysed by cardiolipin synthase (CMP-forming): Cbr-crls-1 (CBG_15172).
  Monolysocardiolipin => Cardiolipin. Acyl-CoA + Monolysocardiolipin <=> CoA + Cardiolipin (R09037, EC 2.3.1.-). Catalysed by monolysocardiolipin acyltransferase: Cbr-acl-3 (CBG_06102); lysocardiolipin and lysophospholipid acyltransferase: Cbr-acl-8, Cbr-acl-9.
  CDP-diacylglycerol => 1-Phosphatidyl-D-myo-inositol. CDP-diacylglycerol + myo-Inositol <=> CMP + 1-Phosphatidyl-D-myo-inositol (R01802, EC 2.7.8.11). Catalysed by CDP-diacylglycerol--inositol 3-phosphatidyltransferase: Cbr-pisy-1 (CBG_08048).
  1-Acylglycerophosphoinositol => 1-Phosphatidyl-D-myo-inositol. Acyl-CoA + 1-Acylglycerophosphoinositol <=> CoA + 1-Phosphatidyl-D-myo-inositol (R09034, EC 2.3.1.-). Catalysed by lysocardiolipin and lysophospholipid acyltransferase: Cbr-acl-8, Cbr-acl-9; lysophospholipid acyltransferase 7: Cbr-mboa-7 (CBG_04485).
  1-Acyl-sn-glycero-3-phosphoserine => Phosphatidylserine. Acyl-CoA + 1-Acyl-sn-glycero-3-phosphoserine <=> CoA + Phosphatidylserine (R09035, EC 2.3.1.-). Catalysed by lysophospholipid acyltransferase 5: CBG_11740; lysophospholipid acyltransferase 1/2: CBG_00365, CBG_14799.
  1-Acyl-sn-glycero-3-phosphoglycerol => Phosphatidylglycerol. Acyl-CoA + 1-Acyl-sn-glycero-3-phosphoglycerol <=> CoA + Phosphatidylglycerol (R09036, EC 2.3.1.-). Catalysed by lysocardiolipin and lysophospholipid acyltransferase: Cbr-acl-8, Cbr-acl-9; lysophosphatidylglycerol acyltransferase 1: Cbr-acl-14 (CBG_19251).

Modules complete in this genome
  Phosphatidylethanolamine (PE) biosynthesis, ethanolamine => PE (M00092)
